# Starch and sucrose metabolism - Mycolicibacterium diernhoferi
KEGG pathway mdf00500
Organism: Mycolicibacterium diernhoferi (Prokaryotes > Bacteria > Actinomycetota > Mycolicibacterium)
Derived from the reference map by orthology, which does not show that the pathway is active here.
Class: Metabolism > Carbohydrate metabolism

[Glycogen biosynthesis, glucose-1P => glycogen/starch (module M00854, complete in this genome)]
Step 1: D-Glucose 1-phosphate => UDP-glucose. UTP + D-Glucose 1-phosphate <=> Diphosphate + UDP-glucose (R00289, EC 2.7.7.9). Catalysed by UTP--glucose-1-phosphate uridylyltransferase: K0O62_23475.
Step 2: UDP-glucose => Amylose. UDP-glucose + Amylose <=> UDP + Amylose (R00292, EC 2.4.1.11). Catalysed by glycogen synthase: K0O62_10485.
Step 3: From the substrate of step 1: D-Glucose 1-phosphate => ADP-glucose. ATP + D-Glucose 1-phosphate <=> Diphosphate + ADP-glucose (R00948, EC 2.7.7.27). Catalysed by glucose-1-phosphate adenylyltransferase: glgC (K0O62_21775).
Step 4: ADP-glucose => Amylose. Reaction R02421. No gene is listed for this step.
Step 5: Amylose <=> Starch (R02110, EC 2.4.1.18). Catalysed by 1,4-alpha-glucan branching enzyme: glgB (K0O62_21025); 1,4-alpha-glucan branching enzyme: K0O62_10490.

[Trehalose biosynthesis, D-glucose-1P => trehalose (module M00565, partly present)]
Step 1: D-Glucose 1-phosphate => ADP-glucose. Reaction R00948 (glgC), as in step 3 of module M00854.
Step 2: ADP-glucose => Amylose. Reaction R02421. No gene is listed for this step.
Step 3: Amylose => Starch. Reaction R02110 (glgB, K0O62_10490), as in step 5 of module M00854.
Step 4: Starch => Maltodextrin. Starch + n H2O <=> (n+1) Maltodextrin (R11261, EC 3.2.1.68). Catalysed by isoamylase: glgX (K0O62_02280), glgX (K0O62_14045).
Step 5: Maltodextrin <=> 1-alpha-D-[(1->4)-alpha-D-Glucosyl](n-1)-alpha-D-glucopyranoside (R01824, EC 5.4.99.15). Catalysed by (1->4)-alpha-D-glucan 1-alpha-D-glucosylmutase: treY (K0O62_14040).
Step 6: 1-alpha-D-[(1->4)-alpha-D-Glucosyl](n-1)-alpha-D-glucopyranoside => alpha,alpha-Trehalose. 1-alpha-D-[(1->4)-alpha-D-Glucosyl](n-1)-alpha-D-glucopyranoside + H2O <=> alpha,alpha-Trehalose + Maltodextrin (R11256, EC 3.2.1.141). Catalysed by maltooligosyltrehalose trehalohydrolase: treZ (K0O62_14035).

[Glycogen degradation, glycogen => glucose-6P (module M00855, partly present)]
Step 1: Starch => D-Glucose 1-phosphate. Starch + Orthophosphate <=> Amylose + D-Glucose 1-phosphate (R02111, EC 2.4.1.1). Catalysed by glycogen phosphorylase: K0O62_12710, glgP (K0O62_21015); 4-alpha-glucanotransferase: malQ (K0O62_16415).
Step 2: D-Glucose 1-phosphate <=> D-Glucose 6-phosphate (R08639, EC 5.4.2.2). Catalysed by phosphoglucomutase: pgm (K0O62_09600).

[Further reactions]
D-Glucose 1-phosphate => CDP-glucose. CTP + D-Glucose 1-phosphate <=> Diphosphate + CDP-glucose (R00956, EC 2.7.7.33). Catalysed by glucose-1-phosphate cytidylyltransferase: K0O62_25670.
D-Glucose => D-Glucose 6-phosphate. ATP + D-Glucose <=> ADP + D-Glucose 6-phosphate (R00299, EC 2.7.1.2). Catalysed by glucokinase: K0O62_05515.
alpha,alpha-Trehalose => D-Glucose. alpha,alpha-Trehalose + H2O <=> 2 D-Glucose (R00010, EC 3.2.1.28). Catalysed by alpha,alpha-trehalase: otsB (K0O62_09240); alpha,alpha-trehalase: K0O62_18965.
D-Glucose 6-phosphate <=> D-Fructose 6-phosphate (R00771, EC 5.3.1.9). Catalysed by glucose-6-phosphate isomerase: pgi (K0O62_05600), pgi (K0O62_23715).
UDP-glucose + D-Glucose 6-phosphate => alpha,alpha'-Trehalose 6-phosphate. UDP-glucose + alpha-D-Glucose 6-phosphate <=> UDP + alpha,alpha'-Trehalose 6-phosphate (R02737, EC 2.4.1.15). Catalysed by trehalose 6-phosphate synthase: K0O62_25200.
alpha,alpha'-Trehalose 6-phosphate => alpha,alpha-Trehalose. alpha,alpha'-Trehalose 6-phosphate + H2O <=> alpha,alpha-Trehalose + Orthophosphate (R02778, EC 3.1.3.12). Catalysed by trehalose 6-phosphate phosphatase: otsB (K0O62_26005).
alpha,alpha-Trehalose => alpha,alpha'-Trehalose 6-phosphate. alpha,alpha-Trehalose + Protein N(pi)-phospho-L-histidine <=> alpha,alpha'-Trehalose 6-phosphate + Protein histidine (R02780, EC 2.7.1.201). Catalysed by sugar PTS system EIIA component: K0O62_09525.
D-Glucose 1-phosphate + ADP-glucose => alpha-Maltose 1-phosphate. ADP-glucose + D-Glucose 1-phosphate <=> ADP + alpha-Maltose 1-phosphate (R11530, EC 2.4.1.342). Catalysed by alpha-maltose-1-phosphate synthase: glgA (K0O62_21780).
alpha-Maltose 1-phosphate => Amylose. alpha-Maltose 1-phosphate + Amylose(n) <=> Orthophosphate + Amylose(n+2) (R09994, EC 2.4.99.16). Catalysed by starch synthase (maltosyl-transferring): K0O62_21020.
Cellobiose => D-Glucose. Cellobiose + H2O <=> 2 D-Glucose (R00306, EC 3.2.1.21). Catalysed by beta-glucosidase: K0O62_11550.
Cellulose => Cellodextrin. Cellulose + H2O <=> Cellulose + Cellodextrin (R11307, EC 3.2.1.4). Catalysed by endoglucanase: K0O62_00800, K0O62_19405.
Cellodextrin => Cellobiose + D-Glucose. Cellodextrin + (n-2) H2O <=> (n-2) D-Glucose + Cellobiose (R02887, EC 3.2.1.21). Catalysed by beta-glucosidase: K0O62_11550.
Cellodextrin <=> Cellobiose (R11308, EC 3.2.1.4). Catalysed by endoglucanase: K0O62_00800, K0O62_19405.
Starch <=> Dextrin + Maltose (R02112, EC 3.2.1.133). Catalysed by cyclomaltodextrinase / maltogenic alpha-amylase / neopullulanase: K0O62_15690.
Maltose => D-Glucose. Maltose + H2O <=> 2 D-Glucose (R00028, EC 3.2.1.20). Catalysed by alpha-glucosidase: K0O62_19840.
Maltose => Maltose 6'-phosphate. Protein N(pi)-phospho-L-histidine + Maltose <=> Protein histidine + Maltose 6'-phosphate (R04111, EC 2.7.1.208). Catalysed by sugar PTS system EIIA component: K0O62_09525.
Maltose => D-Glucose + Amylose. Amylose + n D-Glucose <=> n Maltose (R05196, EC 2.4.1.25). Catalysed by 4-alpha-glucanotransferase: malQ.
Maltose => alpha-Maltose 1-phosphate. ATP + Maltose <=> ADP + alpha-Maltose 1-phosphate (R09945, EC 2.7.1.175). Catalysed by maltokinase: K0O62_15745, K0O62_28045.
Cyclomaltodextrin => Maltodextrin. Cyclomaltodextrin + H2O <=> Maltodextrin (R03122, EC 3.2.1.54). Catalysed by cyclomaltodextrinase / maltogenic alpha-amylase / neopullulanase: K0O62_15690.
Maltodextrin => Maltose. Maltodextrin + H2O <=> Maltose (R11262, EC 3.2.1.133). Catalysed by cyclomaltodextrinase / maltogenic alpha-amylase / neopullulanase: K0O62_15690.
Sucrose => D-Glucose + D-Fructose. Sucrose + H2O <=> D-Fructose + D-Glucose (R00801, EC 3.2.1.20). Catalysed by alpha-glucosidase: K0O62_19840.
beta-D-Glucoside => D-Glucose. beta-D-Glucoside + H2O <=> D-Glucose + ROH (R03527, EC 3.2.1.21). Catalysed by beta-glucosidase: K0O62_11550.

[Modules complete in this genome]
Glycogen biosynthesis, glucose-1P => glycogen/starch (M00854)
